Myo-inositol biosynthesis in Myotis brandtii

Class: Polyol metabolism. Proteins placed by automatic annotation (unreviewed entries).

Sub-pathway: myo-inositol from D-glucose 6-phosphate
Step 1 of 2: inositol-3-phosphate synthase (EC 5.5.1.4). Genes: D623_10018599 (S7N5Q4)
  D-glucose 6-phosphate = 1D-myo-inositol 3-phosphate [RHEA:10716]
Step 2 of 2: inositol-phosphate phosphatase (EC 3.1.3.25); D-galactose 1-phosphate phosphatase (EC 3.1.3.94). Genes: D623_10021346 (S7Q2N8)
  a myo-inositol phosphate + H2O = myo-inositol + phosphate [RHEA:24056]
  glycerol 2-phosphate + H2O = glycerol + phosphate [RHEA:13105]
  1D-myo-inositol 5-phosphate + H2O = myo-inositol + phosphate [RHEA:44156]
  1D-myo-inositol 6-phosphate + H2O = myo-inositol + phosphate [RHEA:44160]
  1D-myo-inositol 1-phosphate + H2O = myo-inositol + phosphate [RHEA:27670]
  alpha-D-galactose 1-phosphate + H2O = D-galactose + phosphate [RHEA:29315]
  1D-myo-inositol 2-phosphate + H2O = myo-inositol + phosphate [RHEA:44152]
  adenosine 2'-phosphate + H2O = adenosine + phosphate [RHEA:37343]
  alpha-D-glucose 1-phosphate + H2O = D-glucose + phosphate [RHEA:19933]
  1D-myo-inositol 3-phosphate + H2O = myo-inositol + phosphate [RHEA:30739]
  1D-myo-inositol 4-phosphate + H2O = myo-inositol + phosphate [RHEA:30735]
  D-glucose 6-phosphate + H2O = D-glucose + phosphate [RHEA:16689]
  beta-D-fructose 1-phosphate + H2O = D-fructose + phosphate [RHEA:35603]
  scyllo-inositol 1-phosphate + H2O = scyllo-inositol + phosphate [RHEA:82131]
Step 2 of 2: inositol-phosphate phosphatase (EC 3.1.3.25); D-galactose 1-phosphate phosphatase (EC 3.1.3.94). Genes: D623_10029849 (S7MUL3)
  a myo-inositol phosphate + H2O = myo-inositol + phosphate [RHEA:24056]
  alpha-D-galactose 1-phosphate + H2O = D-galactose + phosphate [RHEA:29315]
  scyllo-inositol 1-phosphate + H2O = scyllo-inositol + phosphate [RHEA:82131]
  D-glucose 6-phosphate + H2O = D-glucose + phosphate [RHEA:16689]
  beta-D-fructose 1-phosphate + H2O = D-fructose + phosphate [RHEA:35603]
